Threonine biosynthesis in Grimontia hollisae FDAARGOS 111

Genome GCF_001558255.2 (Gammaproteobacteria); 3 of 3 orthologous groups present.

- ThrB, Homoserine kinase (COG0083; EC 2.7.1.39): AL542_RS12445 (WP_005503924.1, 319 aa)
- SrkA, Homoserine kinase (COG2334; EC 2.7.1.39): AL542_RS09915 (WP_005500732.1, 328 aa), AL542_RS16715 (WP_005505255.1, 257 aa)
- ThrC, Threonine synthase (COG0498; EC 4.2.3.1): AL542_RS12450 (WP_005503923.1, 427 aa)
